Sulfur relay system - Rhizobiales bacterium NRL2
KEGG pathway rbm04122
Organism: Rhizobiales bacterium NRL2 (Prokaryotes > Bacteria > Alphaproteobacteria > unclassified Rhizobiales)
Genes are placed on KEGG's reference pathway by orthology. The organism may not use every step.
Class: Genetic Information Processing > Folding, sorting and degradation

Interactions and regulation (reference wiring, genes placed by orthology)
Key: -> activation, -| inhibition, => induced expression, =| repressed expression, --- binding, -+- dissociation, ..> indirect effect, -/- lost interaction, ... state change.
TEF_11575 [iscS]/TEF_11580 [iscS] -> sseA/TEF_14080 [TST]/TEF_16430 [TST]
TEF_05045 [moaD] --- TEF_17075 [moeB]
TEF_05045 [moaD] -> TEF_05040 [MOCS2B]
TEF_11575 [iscS]/TEF_11580 [iscS] -> TEF_17075 [moeB]

Genes
TEF_11575: hypothetical protein [K04487; EC 2.8.1.7]
TEF_11580: hypothetical protein [K04487; EC 2.8.1.7]
TEF_14080: hypothetical protein [K01011; EC 2.8.1.1, 2.8.1.2]
TEF_16430: hypothetical protein [K01011; EC 2.8.1.1, 2.8.1.2]
sseA (TEF_21670): 3-mercaptopyruvate sulfurtransferase [K01011; EC 2.8.1.1, 2.8.1.2]
TEF_04135: tRNA 2-thiouridine(34) synthase MnmA [K00566; EC 2.8.1.13]
TEF_05040: molybdenum cofactor biosynthesis protein MoaE [K03635; EC 2.8.1.12]
TEF_11335: cyclic pyranopterin phosphate synthase MoaA [K03639; EC 4.1.99.22]
TEF_05045: molybdopterin converting factor subunit 1 [K03636]
TEF_17075: adenylyltransferase [K21029; EC 2.7.7.80]
TEF_11075: molybdenum cofactor biosynthesis protein C [K03637; EC 4.6.1.17]
TEF_01685: molybdenum cofactor biosynthesis protein B [K03638; EC 2.7.7.75]
